Adenosylcobalamin biosynthesis in Massilia glaciei

Class: Cofactor biosynthesis. Proteins placed by automatic annotation (unreviewed entries).

Other members. Genes: cobD (C7C56_016960, A0A2U2HI34)
